Organism: Zopfia rhizophila CBS 207.26. Proteins placed by automatic annotation (unreviewed entries).

Sub-pathway: acetyl-CoA from acetate
Step 1 of 2: acetate kinase (EC 2.7.2.1). Genes: K469DRAFT_557396 (A0A6A6EHJ7)
  acetate + ATP = acetyl phosphate + ADP [RHEA:11352]

Pathway: acetyl-CoA biosynthesis (metabolic intermediate biosynthesis) in Zopfia rhizophila CBS 207.26.
